Pathway: RNA polymerase - Wolbachia endosymbiont of Aedes albopictus
KEGG pathway weq03020
Organism: Wolbachia endosymbiont of Aedes albopictus (Prokaryotes > Bacteria > Alphaproteobacteria > Wolbachia)
Genes are placed on KEGG's reference pathway by orthology. The organism may not use every step.
Class: Genetic Information Processing > Transcription

[Genes]
  NHG98_00240: DNA-directed RNA polymerase subunit beta/beta' [K13797; EC 2.7.7.6]
  NHG98_05195: DNA-directed RNA polymerase subunit alpha [K03040; EC 2.7.7.6]
  rpoZ (NHG98_05625): DNA-directed RNA polymerase subunit omega [K03060; EC 2.7.7.6]
